Benzoate degradation - Pseudomonas protegens Pf-5
KEGG pathway pfl00362
Organism: Pseudomonas protegens Pf-5 (Prokaryotes > Bacteria > other Gammaproteobacteria > Pseudomonas)
The steps and any description are KEGG's general ones. This genome's genes are matched to them by orthology.
Class: Metabolism > Xenobiotics biodegradation and metabolism

## Catechol ortho-cleavage, catechol => 3-oxoadipate (module M00568, complete in this genome)
1) Catechol => cis,cis-Muconate. Catechol + Oxygen <=> cis,cis-Muconate (R00817, EC 1.13.11.1). Catalysed by catechol 1,2-dioxygenase: catA (PFL_3860).
2) cis,cis-Muconate <=> (S)-5-Oxo-2,5-dihydrofuran-2-acetate (R06989, EC 5.5.1.1). Catalysed by muconate cycloisomerase: catB (PFL_3862).
3) (S)-5-Oxo-2,5-dihydrofuran-2-acetate <=> 2-Oxo-2,3-dihydrofuran-5-acetate (R06990, EC 5.3.3.4). Catalysed by muconolactone D-isomerase: catC (PFL_3861).
4) 2-Oxo-2,3-dihydrofuran-5-acetate => 3-Oxoadipate. 2-Oxo-2,3-dihydrofuran-5-acetate + H2O <=> 3-Oxoadipate (R02991, EC 3.1.1.24). Catalysed by 3-oxoadipate enol-lactonase: pcaD (PFL_1324), PFL_1543.

## Further reactions
Cyclohexane-1-carboxylate => trans-4-Hydroxycyclohexanecarboxylate. Cyclohexane-1-carboxylate + 2 Reduced ferredoxin + Oxygen + 2 H+ <=> trans-4-Hydroxycyclohexanecarboxylate + 2 Oxidized ferredoxin + H2O (R13327, EC 1.14.15.40). Catalysed by ferredoxin, 2Fe-2S: fdx (PFL_4960).
2-Hydroxymuconate <=> gamma-Oxalocrotonate (R03966, EC 5.3.2.6). Catalysed by 4-oxalocrotonate tautomerase: dmpI (PFL_2653).
3-Oxoadipyl-CoA => Succinyl-CoA + Acetyl-CoA. Succinyl-CoA + Acetyl-CoA <=> CoA + 3-Oxoadipyl-CoA (R00829, EC 2.3.1.16, 2.3.1.174). Catalysed by acetyl-CoA acyltransferase: fadA (PFL_1941), PFL_4330, PFL_1478; 3-oxoadipyl-CoA thiolase: pcaF (PFL_1319).
3,4-Dihydroxybenzoate => 3-Carboxy-cis,cis-muconate. 3,4-Dihydroxybenzoate + Oxygen <=> 3-Carboxy-cis,cis-muconate (R01631, EC 1.13.11.3). Catalysed by protocatechuate 3,4-dioxygenase, alpha subunit: pcaG_2 (PFL_5395), pcaG_1 (PFL_1321); protocatechuate 3,4-dioxygenase, beta subunit: pcaH_2 (PFL_5396), pcaH_1 (PFL_1320).
3-Carboxy-cis,cis-muconate => 2-Carboxy-2,5-dihydro-5-oxofuran-2-acetate. 2-Carboxy-2,5-dihydro-5-oxofuran-2-acetate <=> 3-Carboxy-cis,cis-muconate (R03307, EC 5.5.1.2). Catalysed by 3-carboxy-cis,cis-muconate cycloisomerase: pcaB (PFL_1323).
2-Carboxy-2,5-dihydro-5-oxofuran-2-acetate <=> 2-Oxo-2,3-dihydrofuran-5-acetate. 2-Carboxy-2,5-dihydro-5-oxofuran-2-acetate <=> 2-Oxo-2,3-dihydrofuran-5-acetate + CO2 (R03470, EC 4.1.1.44). Catalysed by 4-carboxymuconolactone decarboxylase: PFL_0890, pcaC (PFL_1325).
4-Hydroxybenzoate <=> 3,4-Dihydroxybenzoate. 4-Hydroxybenzoate + Oxygen + NADPH + H+ <=> 3,4-Dihydroxybenzoate + NADP+ + H2O (R01298, EC 1.14.13.2). Catalysed by p-hydroxybenzoate 3-monooxygenase: pobA (PFL_5170).
4-Hydroxybenzoyl-CoA => 4-Hydroxybenzoate. 4-Hydroxybenzoyl-CoA + H2O <=> 4-Hydroxybenzoate + CoA (R01301, EC 3.1.2.23). Catalysed by 4-hydroxybenzoyl-CoA thioesterase: ybgC (PFL_4762).
3-Hydroxypimeloyl-CoA => 3-Oxopimeloyl-CoA. 3-Hydroxypimeloyl-CoA + NAD+ <=> 3-Oxopimeloyl-CoA + NADH + H+ (R05305, EC 1.1.1.35). Catalysed by 3-hydroxyacyl-CoA dehydrogenase / enoyl-CoA hydratase / 3-hydroxybutyryl-CoA epimerase: PFL_1836; 3-hydroxyacyl-CoA dehydrogenase / enoyl-CoA hydratase / 3-hydroxybutyryl-CoA epimerase / enoyl-CoA isomerase: fadB (PFL_1940); 3-hydroxyacyl-CoA dehydrogenase: PFL_1479.
3-Oxopimeloyl-CoA => Glutaryl-CoA. 3-Oxopimeloyl-CoA + CoA <=> Glutaryl-CoA + Acetyl-CoA (R05586, EC 2.3.1.16). Catalysed by acetyl-CoA acyltransferase: fadA, PFL_4330, PFL_1478.
Glutaryl-CoA => Crotonoyl-CoA. Glutaryl-CoA + Electron-transferring flavoprotein <=> Crotonoyl-CoA + Reduced electron-transferring flavoprotein + CO2 (R02488, EC 1.3.8.6). Catalysed by glutaryl-CoA dehydrogenase: gcdH (PFL_0117).
Crotonoyl-CoA => (S)-3-Hydroxybutanoyl-CoA. (S)-3-Hydroxybutanoyl-CoA <=> Crotonoyl-CoA + H2O (R03026, EC 4.2.1.17). Catalysed by enoyl-CoA hydratase: fadB1x (PFL_3064); 3-hydroxyacyl-CoA dehydrogenase / enoyl-CoA hydratase / 3-hydroxybutyryl-CoA epimerase: PFL_1836; 3-hydroxyacyl-CoA dehydrogenase / enoyl-CoA hydratase / 3-hydroxybutyryl-CoA epimerase / enoyl-CoA isomerase: fadB.
(S)-3-Hydroxybutanoyl-CoA => Acetoacetyl-CoA. (S)-3-Hydroxybutanoyl-CoA + NADP+ <=> Acetoacetyl-CoA + NADPH + H+ (R01976, EC 1.1.1.157). Catalysed by 3-hydroxybutyryl-CoA dehydrogenase: PFL_2166.
Acetoacetyl-CoA => Acetyl-CoA. 2 Acetyl-CoA <=> CoA + Acetoacetyl-CoA (R00238, EC 2.3.1.16, 2.3.1.9). Catalysed by acetyl-CoA C-acetyltransferase: PFL_5283, PFL_3066, PFL_2321, PFL_1478, PFL_1835, PFL_0706, PFL_2942, PFL_3644; acetyl-CoA acyltransferase: fadA, PFL_4330, PFL_1478.
(1E)-4-Oxobut-1-ene-1,2,4-tricarboxylate <=> (1E,3E)-4-Hydroxybuta-1,3-diene-1,2,4-tricarboxylate (R07839, EC 5.3.2.8). Catalysed by 4-oxalomesaconate tautomerase: PFL_2685.
Benzoate => (1R,6S)-1,6-Dihydroxycyclohexa-2,4-diene-1-carboxylate. Benzoate + NADH + H+ + Oxygen <=> (1R,6S)-1,6-Dihydroxycyclohexa-2,4-diene-1-carboxylate + NAD+ (R05621, EC 1.14.12.10). Catalysed by benzoate/toluate 1,2-dioxygenase subunit alpha: xylX (PFL_3858); benzoate/toluate 1,2-dioxygenase subunit beta: xylY (PFL_3857); benzoate/toluate 1,2-dioxygenase reductase component: xylZ (PFL_3856).
(1R,6S)-1,6-Dihydroxycyclohexa-2,4-diene-1-carboxylate => Catechol. (1R,6S)-1,6-Dihydroxycyclohexa-2,4-diene-1-carboxylate + NAD+ <=> Catechol + NADH + CO2 + H+ (R00813, EC 1.3.1.25). Catalysed by dihydroxycyclohexadiene carboxylate dehydrogenase: xylL (PFL_3855).
Benzoate => (1R,6S)-1,6-Dihydroxycyclohexa-2,4-diene-1-carboxylate. Benzoate + NADPH + H+ + Oxygen <=> (1R,6S)-1,6-Dihydroxycyclohexa-2,4-diene-1-carboxylate + NADP+ (R05622, EC 1.14.12.10). Catalysed by benzoate/toluate 1,2-dioxygenase subunit alpha: xylX; benzoate/toluate 1,2-dioxygenase subunit beta: xylY; benzoate/toluate 1,2-dioxygenase reductase component: xylZ.

## Compounds on the reference map, across all species
Pyruvate; Acetyl-CoA; Oxaloacetate; Acetaldehyde; Catechol; Succinyl-CoA; Phenol; 4-Hydroxybenzoate; Benzoate; 2,3-Dihydroxybenzoate; 3,4-Dihydroxybenzoate; Acetoacetyl-CoA; Benzoyl-CoA; Glutaryl-CoA; Hydroquinone; 3-Hydroxybenzoate; 2-Hydroxy-2,4-pentadienoate; 2,5-Dihydroxybenzoate; 2-Hydroxymuconate semialdehyde; 3-Oxoadipate; Crotonoyl-CoA; Pimeloyl-CoA; (S)-3-Hydroxybutanoyl-CoA; 3-Carboxy-cis,cis-muconate; 2-Carboxy-2,5-dihydro-5-oxofuran-2-acetate; Benzene; Resorcinol; 2-Maleylacetate; 3-Oxoadipyl-CoA; Glutaconyl-1-CoA; cis,cis-Muconate; 2-Hydroxymuconate; 4-Methoxybenzoate; Benzene-1,2,4-triol; 4-Hydroxybenzoyl-CoA; gamma-Oxalocrotonate; 2-Oxo-2,3-dihydrofuran-5-acetate; 4-Hydroxy-2-oxopentanoate; 2-Pyrone-4,6-dicarboxylate; 3-Hydroxy-cis,cis-muconate; 4-Oxocyclohexanecarboxylate; cis-1,2-Dihydrobenzene-1,2-diol; 4-Carboxy-4-hydroxy-2-oxoadipate; (1E,3E)-4-Hydroxybuta-1,3-diene-1,2,4-tricarboxylate; trans-4-Hydroxycyclohexanecarboxylate; (1E)-4-Oxobut-1-ene-1,2,4-tricarboxylate; 3-Carboxy-2-hydroxymuconate semialdehyde; 4-Carboxy-2-hydroxymuconate semialdehyde; 3-Carboxy-2,5-dihydro-5-oxofuran-2-acetate; 2-Hydroxy-2-hydropyrone-4,6-dicarboxylate; Parapyruvate; 4-Methylene-2-oxoglutarate; (1R,6S)-1,6-Dihydroxycyclohexa-2,4-diene-1-carboxylate; Cyclohexa-1,5-diene-1-carbonyl-CoA; 2-Aminobenzenesulfonate; 3-Sulfocatechol; 3-Hydroxypimeloyl-CoA; 3-Oxopimeloyl-CoA; 6-Carboxyhex-2-enoyl-CoA; 6-Hydroxycyclohex-1-ene-1-carbonyl-CoA; Cyclohexa-2,5-diene-1-carbonyl-CoA; Cyclohexa-1,4-diene-1-carbonyl-CoA; Cyclohex-1-ene-1-carbonyl-CoA; 2-Hydroxycyclohexane-1-carbonyl-CoA; 2-Oxocyclohexane-1-carbonyl-CoA; 6-Oxocyclohex-1-ene-1-carbonyl-CoA; Cyclohexane-1-carboxylate; Cyclohexane-1-carbonyl-CoA; 5-Carboxy-2-pentenoyl-CoA; (S)-5-Oxo-2,5-dihydrofuran-2-acetate; 3,4-Didehydroadipyl-CoA; 3,4-Didehydroadipyl-CoA semialdehyde; 2,3-Epoxy-2,3-dihydrobenzoyl-CoA; 2,6-Dihydroxybenzoate; cis-4-Hydroxycyclohexane-1-carboxylate; 4-Oxocyclohex-2-ene-1-carboxylate; 4-Oxocyclohex-2,5-dienecarboxylate

## Modules complete in this genome
Benzoate degradation, benzoate => catechol / methylbenzoate => methylcatechol (M00551)
Catechol ortho-cleavage, catechol => 3-oxoadipate (M00568)

## Related pathways
Glycolysis / Gluconeogenesis; Citrate cycle (TCA cycle); Tyrosine metabolism; Phenylalanine metabolism; Chlorocyclohexane and chlorobenzene degradation; Aminobenzoate degradation; Folate biosynthesis
